Organism: Canis lupus familiaris
Source: TargetScanHuman 8.0
Method: default predictions from seed matches in 3' UTRs; a lower score predicts stronger repression; sites lie in this species' sequence aligned to the human 3' UTR, and genes are matched by the human symbol

Cumulative weighted context++ score -0.4 or lower (31):
ASAH1 ATOSB C16orf47 C1QTNF7 CDV3 CNIH1 CNOT4 DGAT2L6 DHX36 ELMOD2 FXYD4 HNRNPA1 IMPG1 IPO7 KLHDC10 LOC106557476 MAL2 MLANA NCKAP1 NXPH1 PFKM PHACTR3 PTGR3 RASSF8 RBMS1
RP11-770J1.4 SEC63 ST8SIA4 TGFBR1 TMEM182 UBE2N

Score from -0.4 to -0.2 (67):
- AC138655.1
- AGFG1 (ArfGAP with FG repeats 1)
- AKIRIN1 (akirin 1)
- ANKRD11 (ankyrin repeat domain containing 11)
- APP (amyloid beta precursor protein)
- ARID2 (AT-rich interaction domain 2)
- ARPC4-TTLL3
- BCL2 (BCL2 apoptosis regulator)
- BLOC1S6 (biogenesis of lysosomal organelles complex 1 subunit 6)
- CDK19 (cyclin dependent kinase 19)
- CIRBP (cold inducible RNA binding protein)
- CLEC3A (C-type lectin domain family 3 member A)
- CNTD1 (cyclin N-terminal domain containing 1)
- CORO1C (coronin 1C)
- EBPL (EBP like)
- EIF4B (eukaryotic translation initiation factor 4B)
- EPN2 (epsin 2)
- ERBB4 (erb-b2 receptor tyrosine kinase 4)
- ERLIN2 (ER lipid raft associated 2)
- FGF7 (fibroblast growth factor 7)
- FOS (Fos proto-oncogene, AP-1 transcription factor subunit)
- FRYL (FRY like transcription coactivator)
- FYTTD1 (forty-two-three domain containing 1)
- GAB1 (GRB2 associated binding protein 1)
- GATA6 (GATA binding protein 6)
- GDNF (glial cell derived neurotrophic factor)
- GMNC (geminin coiled-coil domain containing)
- GSTCD (glutathione S-transferase C-terminal domain containing)
- HIST2H2BE
- HS6ST3 (heparan sulfate 6-O-sulfotransferase 3)
- KCNG4 (potassium voltage-gated channel modifier subfamily G member 4)
- KLHL4 (kelch like family member 4)
- KLHL42 (kelch like family member 42)
- KPNB1 (karyopherin subunit beta 1)
- MAN2A1 (mannosidase alpha class 2A member 1)
- MAP7D1 (MAP7 domain containing 1)
- MGA (MAX dimerization protein MGA)
- MMP24 (matrix metallopeptidase 24)
- MOSPD1 (motile sperm domain containing 1)
- MSL2 (MSL complex subunit 2)
- NACC2 (NACC family member 2)
- NIF3L1 (NGG1 interacting factor 3 like 1)
- PALM2AKAP2 (PALM2 and AKAP2 fusion)
- PAN3 (poly(A) specific ribonuclease subunit PAN3)
- PANK1 (pantothenate kinase 1)
- PATZ1 (POZ/BTB and AT hook containing zinc finger 1)
- PCDH12 (protocadherin 12)
- PCDH17 (protocadherin 17)
- PCLAF (PCNA clamp associated factor)
- PLD5 (phospholipase D family member 5)
- PRKAG1 (protein kinase AMP-activated non-catalytic subunit gamma 1)
- RAB8A (RAB8A, member RAS oncogene family)
- RBM3 (RNA binding motif protein 3)
- RORB (RAR related orphan receptor B)
- SEC62 (SEC62 homolog, preprotein translocation factor)
- SHMT2 (serine hydroxymethyltransferase 2)
- SORCS1 (sortilin related VPS10 domain containing receptor 1)
- STK38L (serine/threonine kinase 38 like)
- STRBP (spermatid perinuclear RNA binding protein)
- STRN3 (striatin 3)
- TAOK3 (TAO kinase 3)
- TBC1D22B (TBC1 domain family member 22B)
- TMED9 (transmembrane p24 trafficking protein 9)
- TMEM26 (transmembrane protein 26)
- TTN (titin)
- VEGFA (vascular endothelial growth factor A)
- WIPF2 (WAS/WASL interacting protein family member 2)

Score weaker than -0.2, or not scored (128):
- HELLS (helicase, lymphoid specific)
- ALG11 (ALG11 alpha-1,2-mannosyltransferase)
- RASL10B (RAS like family 10 member B)
- SAMD4B (sterile alpha motif domain containing 4B)
- EPAS1 (endothelial PAS domain protein 1)
- HACD1 (3-hydroxyacyl-CoA dehydratase 1)
- C10orf76
- SLA (Src like adaptor)
- SOX11 (SRY-box transcription factor 11)
- TFDP2 (transcription factor Dp-2)
- CRY2 (cryptochrome circadian regulator 2)
- PCNX
- HIPK2 (homeodomain interacting protein kinase 2)
- ATP2B3 (ATPase plasma membrane Ca2+ transporting 3)
- C10orf2
- HDAC9 (histone deacetylase 9)
- QKI (QKI, KH domain containing RNA binding)
- PAWR (pro-apoptotic WT1 regulator)
- PHF21A (PHD finger protein 21A)
- DELE1 (DAP3 binding cell death enhancer 1)
- ABHD15 (abhydrolase domain containing 15)
- GPR174 (G protein-coupled receptor 174)
- TRIM44 (tripartite motif containing 44)
- KMO (kynurenine 3-monooxygenase)
- COA5 (cytochrome c oxidase assembly factor 5)
- CELF3 (CUGBP Elav-like family member 3)
- TMEM260 (transmembrane protein 260)
- NEUROD1 (neuronal differentiation 1)
- FAT3 (FAT atypical cadherin 3)
- ZNF641 (zinc finger protein 641)
- UBXN7 (UBX domain protein 7)
- UBE2T (ubiquitin conjugating enzyme E2 T)
- FAM216B (family with sequence similarity 216 member B)
- GADD45G (growth arrest and DNA damage inducible gamma)
- SLC38A1 (solute carrier family 38 member 1)
- FIBCD1 (fibrinogen C domain containing 1)
- FECH (ferrochelatase)
- TYW5 (tRNA-yW synthesizing protein 5)
- ADRB3 (adrenoceptor beta 3)
- HOOK1 (hook microtubule tethering protein 1)
- ARHGEF12 (Rho guanine nucleotide exchange factor 12)
- PAX6 (paired box 6)
- NPAT (nuclear protein, coactivator of histone transcription)
- TTL (tubulin tyrosine ligase)
- NUP153 (nucleoporin 153)
- NCOA2 (nuclear receptor coactivator 2)
- C20orf112
- GAS7 (growth arrest specific 7)
- LLPH (LLP homolog, long-term synaptic facilitation factor)
- BRIP1 (BRCA1 interacting helicase 1)
- ANKRD63 (ankyrin repeat domain 63)
- ZBTB10 (zinc finger and BTB domain containing 10)
- SPPL3 (signal peptide peptidase like 3)
- AGO1 (argonaute RISC component 1)
- DNAH10OS
- IRS4 (insulin receptor substrate 4)
- RUNX1 (RUNX family transcription factor 1)
- TNPO1 (transportin 1)
- SYTL3 (synaptotagmin like 3)
- GPBP1 (GC-rich promoter binding protein 1)
- UQCC1 (ubiquinol-cytochrome c reductase complex assembly factor 1)
- TRPS1 (transcriptional repressor GATA binding 1)
- AP2B1 (adaptor related protein complex 2 subunit beta 1)
- UBE2R2 (ubiquitin conjugating enzyme E2 R2)
- ZKSCAN2 (zinc finger with KRAB and SCAN domains 2)
- NAB1 (NGFI-A binding protein 1)
- AP5M1 (adaptor related protein complex 5 subunit mu 1)
- QTMAN (queuosine-tRNA mannosyltransferase)
- CALCRL (calcitonin receptor like receptor)
- FAF1 (Fas associated factor 1)
- SLITRK4 (SLIT and NTRK like family member 4)
- BRMS1L (BRMS1 like transcriptional repressor)
- SMC1A (structural maintenance of chromosomes 1A)
- CHD2 (chromodomain helicase DNA binding protein 2)
- BRD4 (bromodomain containing 4)
- PPFIA2 (PTPRF interacting protein alpha 2)
- POFUT3 (protein O-fucosyltransferase 3)
- CCNDBP1 (cyclin D1 binding protein 1)
- PPIL2 (peptidylprolyl isomerase like 2)
- FRMD5 (FERM domain containing 5)
- SPATS2 (spermatogenesis associated serine rich 2)
- KCNB1 (potassium voltage-gated channel subfamily B member 1)
- RSF1 (remodeling and spacing factor 1)
- GLIS3 (GLIS family zinc finger 3)
- PTPRE (protein tyrosine phosphatase receptor type E)
- DYNC1LI2 (dynein cytoplasmic 1 light intermediate chain 2)
- ELAVL2 (ELAV like RNA binding protein 2)
- GRWD1 (glutamate rich WD repeat containing 1)
- SIKE1 (suppressor of IKBKE 1)
- IMMT (inner membrane mitochondrial protein)
- MYO1E (myosin IE)
- TPRG1 (tumor protein p63 regulated 1)
- C1orf52
- SLC4A4 (solute carrier family 4 member 4)
- UGGT1 (UDP-glucose glycoprotein glucosyltransferase 1)
- SOCS2 (suppressor of cytokine signaling 2)
- TBKBP1 (TBK1 binding protein 1)
- SPRED3 (sprouty related EVH1 domain containing 3)
- MED17 (mediator complex subunit 17)
- ALG6 (ALG6 alpha-1,3-glucosyltransferase)
- IRF1 (interferon regulatory factor 1)
- KIF5C (kinesin family member 5C)
- STAU2 (staufen double-stranded RNA binding protein 2)
- AHSA2 (activator of HSP90 ATPase homolog 2)
- MAP7 (microtubule associated protein 7)
- RAB5B (RAB5B, member RAS oncogene family)
- DNAL1 (dynein axonemal light chain 1)
- PPP1R9A (protein phosphatase 1 regulatory subunit 9A)
- STK17A (serine/threonine kinase 17a)
- FAM204A (family with sequence similarity 204 member A)
- WDR7 (WD repeat domain 7)
- PIAS1 (protein inhibitor of activated STAT 1)
- SNX11 (sorting nexin 11)
- METTL16 (methyltransferase 16, RNA N6-adenosine)
- AHCY (adenosylhomocysteinase)
- TACO1 (translational activator of cytochrome c oxidase I)
- AC129492.6
- PRORP (protein only RNase P catalytic subunit)
- DTX4 (deltex E3 ubiquitin ligase 4)
- RAPGEF2 (Rap guanine nucleotide exchange factor 2)
- CDH19 (cadherin 19)
- FIGN (fidgetin, microtubule severing factor)
- PTS (6-pyruvoyltetrahydropterin synthase)
- FXYD5 (FXYD domain containing ion transport regulator 5)
- SVIP (small VCP interacting protein)
- LIN28A (lin-28 homolog A)
- MCTP2 (multiple C2 and transmembrane domain containing 2)
- SP7 (Sp7 transcription factor)

microRNA family: miR-383 (seed GAUCAGA)
Members: cfa-miR-383 AGAUCAGAAGGUGAUUGUGGCU
